One subsystem of 293424.8 (emmamglass/bacterialvaginosis_interactions), a genome-scale metabolic model of uncultured Gardnerella sp.: 4 reactions and 4 genes.
The model file names no subsystems; reactions are grouped by the subsystem or pathway that their identifiers have in BiGG, VMH, KEGG or MetaCyc, so a group may be only a fragment of its pathway.
Gene identifiers with a prefix, such as gvh:HMPREF9231_0350, appear to be sequence matches in KEGG and can belong to other species.

1. ATP:D-fructose 6-phosphotransferase, EC 2.7.1.1, 2.7.1.4
   ATP + D-Fructose ⇌ ADP + H+ + 6-O-phosphonato-beta-D-fructofuranose  (cytosol)
   Genes: gvh:HMPREF9231_0350

2. Mannose-1-Phosphate Guanylyltransferase, EC 2.7.7.13
   D-Mannose1-phosphate + GTP → GDP-mannose + PPi  (cytosol)
   Genes: ful:C4N20_04100

3. D-Mannose 6-phosphate 1,6-phosphomutase, EC 5.4.2.8
   D-Mannose1-phosphate ⇌ D-mannose-6-phosphate  (cytosol)
   Genes: gez:FE251_10270

4. D-Fructose 1-phosphate D-glyceraldehyde-3-phosphate-lyase, EC 4.1.2.13
   D-fructose-1-phosphate ⇌ D-Glyceraldehyde + Glycerone-phosphate  (cytosol)
   Genes: gva:HMPREF0424_0114

Subsystem: Fructose and mannose metabolism